RNA processing > ribonuclease activities > RNA-dependent RNase P complex > component POP1
Anthoceros agrestis, MapMan bin assignment (PLAZA 5.0)

Identifier: 16.6.3.1
Parent bin: RNA processing > ribonuclease activities > RNA-dependent RNase P complex

Genes assigned to this bin (1):
- AagrBONN_evm.TU.Sc2ySwM_344.4368
